Organism: Spizella passerina. Proteins placed by automatic annotation (unreviewed entries).

Sub-pathway: myo-inositol from D-glucose 6-phosphate
Step 2 of 2: inositol-phosphate phosphatase (EC 3.1.3.25). Genes: Impa2 (SPIPAS_R08024, A0A852JYH4)
  a myo-inositol phosphate + H2O = myo-inositol + phosphate [RHEA:24056]

Not placed at a step:
Other members. Genes: Impa1 (SPIPAS_R05568, A0A852K1X3)

Pathway: myo-inositol biosynthesis (polyol metabolism) in Spizella passerina.
